RNA biosynthesis > transcriptional regulation > bZIP  transcription factor superfamily > TGA transcription factor activity
Zoysia japonica ssp. nagirizaki, MapMan bin assignment (PLAZA 5.0)

Identifier: 15.5.4.4
Parent bin: RNA biosynthesis > transcriptional regulation > bZIP  transcription factor superfamily
Child terms with annotated genes: RNA biosynthesis > transcriptional regulation > bZIP  transcription factor superfamily > TGA transcription factor activity > transcription factor (TGA) (20); RNA biosynthesis > transcriptional regulation > bZIP  transcription factor superfamily > TGA transcription factor activity > transcriptional co-activator (BOP) (5)

RNA biosynthesis > transcriptional regulation > bZIP  transcription factor superfamily > TGA transcription factor activity > transcription factor (TGA) (20):
Zjn_sc00001.1.g00460.1.am.mkhc, Zjn_sc00003.1.g02270.1.sm.mkhc, Zjn_sc00004.1.g11200.1.sm.mkhc, Zjn_sc00008.1.g05190.1.sm.mkhc, Zjn_sc00008.1.g09390.1.sm.mk, Zjn_sc00009.1.g05760.1.sm.mkhc, Zjn_sc00012.1.g05560.1.sm.mkhc, Zjn_sc00018.1.g01810.1.am.mk, Zjn_sc00023.1.g04210.1.sm.mkhc, Zjn_sc00027.1.g06160.1.sm.mk, Zjn_sc00034.1.g06210.1.sm.mkhc, Zjn_sc00035.1.g00600.1.sm.mkhc, Zjn_sc00040.1.g02870.1.am.mkhc, Zjn_sc00043.1.g03070.1.am.mkhc, Zjn_sc00067.1.g00980.1.sm.mkhc, Zjn_sc00085.1.g01200.1.am.mkhc, Zjn_sc00086.1.g01920.1.am.mkhc, Zjn_sc00093.1.g00980.1.am.mk, Zjn_sc00097.1.g01530.1.sm.mkhc, Zjn_sc00112.1.g00080.1.sm.mkhc

RNA biosynthesis > transcriptional regulation > bZIP  transcription factor superfamily > TGA transcription factor activity > transcriptional co-activator (BOP) (5):
- Zjn_sc00097.1.g01830.1.am.mk
- Zjn_sc00034.1.g01350.1.am.mk
- Zjn_sc00009.1.g01120.1.am.mk
- Zjn_sc00067.1.g00580.1.am.mk
- Zjn_sc00028.1.g02930.1.am.mk
